A KEGG organism pathway
Organism: Limosilactobacillus portuensis (Prokaryotes > Bacteria > Bacilli > Limosilactobacillus)
Derived from the reference map by orthology, which does not show that the pathway is active here.

## Reaction sequence 1
1. L-Glutamate => L-Glutamyl 5-phosphate. ATP + L-Glutamate <=> ADP + L-Glutamyl 5-phosphate (R00239, EC 2.7.2.11). Catalysed by glutamate 5-kinase: proB (PRK60_07210).
2. L-Glutamyl 5-phosphate => L-Glutamate 5-semialdehyde. L-Glutamate 5-semialdehyde + Orthophosphate + NADP+ <=> L-Glutamyl 5-phosphate + NADPH + H+ (R03313, EC 1.2.1.41). Catalysed by glutamate-5-semialdehyde dehydrogenase: PRK60_07215.
3. L-Glutamate 5-semialdehyde <=> (S)-1-Pyrroline-5-carboxylate. L-Glutamate 5-semialdehyde <=> (S)-1-Pyrroline-5-carboxylate + H2O (R03314). Non-enzymatic.
4. (S)-1-Pyrroline-5-carboxylate <=> L-Proline. L-Proline + NADP+ <=> (S)-1-Pyrroline-5-carboxylate + NADPH + H+ (R01251, EC 1.5.1.2). Catalysed by pyrroline-5-carboxylate reductase: proC (PRK60_02220).

## Further reactions
- (S)-1-Pyrroline-5-carboxylate <=> L-Proline. L-Proline + NAD+ <=> (S)-1-Pyrroline-5-carboxylate + NADH + H+ (R01248, EC 1.5.1.2). Catalysed by pyrroline-5-carboxylate reductase: proC.
- 4-Guanidinobutanamide => 4-Guanidinobutanoate. 4-Guanidinobutanamide + H2O <=> 4-Guanidinobutanoate + Ammonia (R03180, EC 3.5.1.4). Catalysed by amidase: PRK60_03930.
- Creatinine => N-Methylhydantoin. Creatinine + H2O <=> N-Methylhydantoin + Ammonia (R02922, EC 3.5.4.21). Catalysed by cytosine/creatinine deaminase: codA (PRK60_08095).
- L-1-Pyrroline-3-hydroxy-5-carboxylate => Hydroxyproline. Hydroxyproline + NAD+ <=> L-1-Pyrroline-3-hydroxy-5-carboxylate + NADH + H+ (R03291, EC 1.5.1.2). Catalysed by pyrroline-5-carboxylate reductase: proC.
- L-1-Pyrroline-3-hydroxy-5-carboxylate => Hydroxyproline. Hydroxyproline + NADP+ <=> L-1-Pyrroline-3-hydroxy-5-carboxylate + NADPH + H+ (R03293, EC 1.5.1.2). Catalysed by pyrroline-5-carboxylate reductase: proC.
- Peptide => L-Proline. Peptide + H2O <=> L-Proline + Peptide (R00135, EC 3.4.11.5). Catalysed by proline iminopeptidase: PRK60_00680.

Name of this pathway: Arginine and proline metabolism - Limosilactobacillus portuensis
KEGG pathway lpor00330
Class: Metabolism > Amino acid metabolism

## Modules complete in this genome
- Proline biosynthesis, glutamate => proline (M00015)
